Lipopolysaccharide biosynthesis in Hafnia alvei ERR2221402
Subsystem of AGORA2 Hafnia alvei ERR2221402, a genome-scale metabolic model of Hafnia alvei ERR2221402, version 2.01. It holds 30 reactions and 23 genes.
Reactions are grouped by the subsystem they have in other AGORA2 strains.

1. 3-deoxy-D-manno-octulosonic-acid 8-phosphate synthease, reversible, EC 2.5.1.55
   D-Arabinose 5-phosphate + Water + Phosphoenolpyruvate ⇌ 3-Deoxy-D-manno-octulosonate 8-phosphate + hydrogenphosphate  (cytoplasm)
   Genes: ERR2221402.contigs.RAST.CDS.4170
   MetaNetX MNXR3176

2. 3-deoxy-manno-octulosonate-8-phosphatase, EC 3.1.3.45
   Water + 3-Deoxy-D-manno-octulosonate 8-phosphate → 3-Deoxy-D-manno-2-octulosonate + hydrogenphosphate  (cytoplasm)
   Genes: ERR2221402.contigs.RAST.CDS.2756
   MetaNetX MNXR3175

3. 3-deoxy-manno-octulosonate cytidylyltransferase, EC 2.7.7.38
   CTP + 3-Deoxy-D-manno-2-octulosonate → CMP-3-deoxy-D-manno-octulosonate + Diphosphate  (cytoplasm)
   Genes: ERR2221402.contigs.RAST.CDS.1953
   MetaNetX MNXR69298

4. 3-deoxy-D-manno-octulosonic acid transferase, EC 2.4.99.13
   CMP-3-deoxy-D-manno-octulosonate + KDO-lipid IV(A) ⇌ CMP + proton + KDO(2)-lipid IV(A)  (cytoplasm)
   MetaNetX MNXR3620

5. Endotoxin Synthesis (lauroyl transferase), EC 2.3.1.-
   Dodecanoyl-ACP (n-C12:0ACP) + KDO(2)-lipid IV(A) → acyl carrier protein + KDO(2)-lipid IV(A) with laurate  (cytoplasm)
   Genes: ERR2221402.contigs.RAST.CDS.3158 or ERR2221402.contigs.RAST.CDS.4209 or ERR2221402.contigs.RAST.CDS.3934
   MetaNetX MNXR37169

6. Endotoxin Synthesis (myristoyl transferase), EC 2.3.1.-
   KDO(2)-lipid IV(A) with laurate + Myristoyl-ACP (n-C14:0ACP) → acyl carrier protein + KDO(2)-lipid (A)  (cytoplasm)
   MetaNetX MNXR26675

7. heptosyltransferase I (LPS core synthesis), EC 2.4.1.-
   ADP-L-glycero-D-manno-heptose + KDO(2)-lipid (A) → ADP + proton + heptosyl-kdo2-lipidA  (cytoplasm)
   Genes: ERR2221402.contigs.RAST.CDS.614
   MetaNetX MNXR2941

8. heptosyltransferase II (LPS core synthesis), EC 2.4.1.-
   ADP-L-glycero-D-manno-heptose + heptosyl-kdo2-lipidA → ADP + proton + heptosyl-heptosyl-kdo2-lipidA  (cytoplasm)
   Genes: ERR2221402.contigs.RAST.CDS.613
   MetaNetX MNXR2942

9. LPS heptose kinase I (LPS core synthesis), EC 2.7.1.166
   ATP + heptosyl-heptosyl-kdo2-lipidA → ADP + proton + phospho-heptosyl-heptosyl-kdo2-lipidA  (cytoplasm)
   Genes: ERR2221402.contigs.RAST.CDS.620
   MetaNetX MNXR69227

10. heptosyltransferase III (LPS core synthesis), EC 2.4.1.-
   ADP-L-glycero-D-manno-heptose + phospho-heptosyl-heptosyl-kdo2-lipidA → ADP + proton + heptosyl-phospho-heptosyl-heptosyl-kdo2-lipidA  (cytoplasm)
   Genes: ERR2221402.contigs.RAST.CDS.622
   MetaNetX MNXR83108

11. LPS heptose kinase II (LPS core synthesis), EC 2.7.1.167
   ATP + heptosyl-phospho-heptosyl-heptosyl-kdo2-lipidA → ADP + proton + phospho-heptosyl-phospho-heptosyl-heptosyl-kdo2-lipidA  (cytoplasm)
   Genes: ERR2221402.contigs.RAST.CDS.618
   MetaNetX MNXR69228

12. 3-deoxy-D-manno-octulosonic acid transferase III (LPS core biosynthesis), EC 2.4.99.12
   CMP-3-deoxy-D-manno-octulosonate + phospho-heptosyl-phospho-heptosyl-heptosyl-kdo2-lipidA → CMP + proton + kdo-phospho-heptosyl-phospho-heptosyl-heptosyl-kdo2-lipidA  (cytoplasm)
   Genes: ERR2221402.contigs.RAST.CDS.617
   MetaNetX MNXR69478

13. rhamnosyltransferase I (LPS core biosynthesis), EC 2.4.1.-
   dTDP-L-rhamnose + kdo-phospho-heptosyl-phospho-heptosyl-heptosyl-kdo2-lipidA → dTDP + proton + inner core oligosaccharide lipid A (E coli)  (cytoplasm)
   MetaNetX MNXR94267

14. glucosyltransferase I (LPS core synthesis), EC 2.4.1.-
   inner core oligosaccharide lipid A (E coli) + UDPglucose → glucosyl-inner core oligosaccharide lipid A + proton + UDP  (cytoplasm)
   Genes: ERR2221402.contigs.RAST.CDS.621
   MetaNetX MNXR94192

15. galactosyltransferase I (LPS core synthesis), EC 2.4.1.-
   glucosyl-inner core oligosaccharide lipid A + UDPglucose → galactosyl-glucosyl-inner core oligosaccharide lipid A + proton + UDP  (cytoplasm)
   MetaNetX MNXR69104

16. glucosyltransferase II (LPS core synthesis), EC 2.4.1.-
   galactosyl-glucosyl-inner core oligosaccharide lipid A + UDPglucose → glucosyl-galactosyl-glucosyl-inner core oligosaccharide lipid A + proton + UDP  (cytoplasm)
   Genes: ERR2221402.contigs.RAST.CDS.125 or ERR2221402.contigs.RAST.CDS.1344
   MetaNetX MNXR69158

17. glucosyltransferase III (LPS core synthesis), EC 2.4.1.-
   glucosyl-galactosyl-glucosyl-inner core oligosaccharide lipid A + UDPglucose → glucosyl-glucosyl-galactosyl-glucosyl-inner core oligosaccharide lipid A + proton + UDP  (cytoplasm)
   MetaNetX MNXR69159

18. heptosyltransferase IV (LPS core synthesis), EC 2.4.1.56
   ADP-L-glycero-D-manno-heptose + glucosyl-glucosyl-galactosyl-glucosyl-inner core oligosaccharide lipid A → ADP + core oligosaccharide lipid A + proton  (cytoplasm)
   Genes: ERR2221402.contigs.RAST.CDS.616
   MetaNetX MNXR83109

19. 3-deoxy-D-manno-octulosonic acid transferase, EC 2.4.99.12
   CMP-3-deoxy-D-manno-octulosonate + 2,3,23-Tetrakis(beta-hydroxymyristoyl)-D-glucosaminyl-1,6-beta-D-glucosamine 1,4-bisphosphate → CMP + proton + KDO-lipid IV(A)  (cytoplasm)
   MetaNetX MNXR3619

20. sedoheptulose 7-phosphate isomerase (reversible), EC 5.3.1.-
   Sedoheptulose 7-phosphate ⇌ D-Glycero-D-manno-heptose 7-phosphate  (cytoplasm)
   MetaNetX MNXR19002

21. D-glycero-D-manno-heptose 7-phosphate kinase, EC 2.7.1.167, 2.7.7.70
   ATP + D-Glycero-D-manno-heptose 7-phosphate → ADP + D-Glycero-D-manno-heptose 1,7-bisphosphate + proton  (cytoplasm)
   MetaNetX MNXR58824

22. D-glycero-D-manno-heptose 1,7-bisphosphate phosphatase, EC 3.1.3.82, 3.1.3.83
   D-Glycero-D-manno-heptose 1,7-bisphosphate + Water → D-Glycero-D-manno-heptose 1-phosphate + hydrogenphosphate  (cytoplasm)
   Genes: ERR2221402.contigs.RAST.CDS.2699
   MetaNetX MNXR2786

23. D-glycero-D-manno-hepose 1-phosphate adenyltransferase, EC 2.7.1.167, 2.7.7.70
   ATP + D-Glycero-D-manno-heptose 1-phosphate + proton → ADP-D-glycero-D-manno-heptose + Diphosphate  (cytoplasm)
   MetaNetX MNXR74523

24. ADP-D-glycero-D-manno-heptose epimerase, EC 5.1.3.20
   ADP-D-glycero-D-manno-heptose → ADP-L-glycero-D-manno-heptose  (cytoplasm)
   Genes: ERR2221402.contigs.RAST.CDS.612
   MetaNetX MNXR74422

25. dTDP-4-dehydrorhamnose reductase, reversible, EC 1.1.1.133
   dTDP-4-dehydro-6-deoxy-L-mannose(2-) + proton + Nicotinamide adenine dinucleotide phosphate - reduced ⇌ dTDP-L-rhamnose + Nicotinamide adenine dinucleotide phosphate  (cytoplasm)
   MetaNetX MNXR69950

26. UDP-3-O-acetylglucosamine deacetylase, EC 3.5.1.108
   Water + UDP-3-O-(3-hydroxytetradecanoyl)-N-acetylglucosamine → Acetate + UDP-3-O-(3-hydroxytetradecanoyl)-D-glucosamine  (cytoplasm)
   Genes: ERR2221402.contigs.RAST.CDS.857
   MetaNetX MNXR56025

27. UDP-3-O-(3-hydroxymyristoyl)glucosamine acyltransferase, EC 2.3.1.191
   (R)-3-Hydroxytetradecanoyl-[acyl-carrier protein] + UDP-3-O-(3-hydroxytetradecanoyl)-D-glucosamine → acyl carrier protein + proton + UDP-2,3-bis(3-hydroxytetradecanoyl)glucosamine  (cytoplasm)
   Genes: ERR2221402.contigs.RAST.CDS.757
   MetaNetX MNXR38093

28. Lipid A disaccaride synthase, EC 2.4.1.182
   2,3-Bis(3-hydroxytetradecanoyl)-beta-D-glucosaminyl 1-phosphate + UDP-2,3-bis(3-hydroxytetradecanoyl)glucosamine → proton + Lipid A Disaccharide + UDP  (cytoplasm)
   Genes: ERR2221402.contigs.RAST.CDS.754
   MetaNetX MNXR55674

29. Tetraacyldisaccharide 4kinase, EC 2.7.1.130
   ATP + Lipid A Disaccharide → ADP + proton + 2,3,23-Tetrakis(beta-hydroxymyristoyl)-D-glucosaminyl-1,6-beta-D-glucosamine 1,4-bisphosphate  (cytoplasm)
   Genes: ERR2221402.contigs.RAST.CDS.1946
   MetaNetX MNXR5010

30. UDP-sugar hydrolase, EC 3.6.1.45
   Water + UDP-2,3-bis(3-hydroxytetradecanoyl)glucosamine → 2 proton + 2,3-Bis(3-hydroxytetradecanoyl)-beta-D-glucosaminyl 1-phosphate + UMP  (cytoplasm)
   Genes: ERR2221402.contigs.RAST.CDS.3481
   MetaNetX MNXR5314